# Protein homeostasis > proteolysis > serine-type peptidase activities > chloroplast Clp-type protease complex > adaptor component ClpF

Organism: Oryza sativa ssp. indica
Source: MapMan bin assignment (PLAZA 5.0)

Genes assigned to this bin (1):
- OsR498G0815291700.01

Identifier: 19.4.2.9.7
Parent bin: Protein homeostasis > proteolysis > serine-type peptidase activities > chloroplast Clp-type protease complex
